L-arabinose degradation via L-ribulose in Echinicola strongylocentroti

Class: Carbohydrate degradation. Proteins placed by automatic annotation (unreviewed entries).

Sub-pathway: D-xylulose 5-phosphate from L-arabinose (bacterial route)
Step 1 of 3: L-arabinose isomerase (EC 5.3.1.4). Genes: araA (DN752_15375, A0A2Z4IKZ2)
  beta-L-arabinopyranose = L-ribulose [RHEA:14821]
Step 2 of 3: ribulokinase (EC 2.7.1.16). Genes: araB (DN752_08935, A0A2Z4IHM8)
  D-ribulose + ATP = D-ribulose 5-phosphate + ADP + H(+) [RHEA:17601]
  L-ribulose + ATP = L-ribulose 5-phosphate + ADP + H(+) [RHEA:22072]
